Acetyl-CoA biosynthesis in Candidatus Campylobacter infans

Class: Metabolic intermediate biosynthesis. Proteins placed by automatic annotation (unreviewed entries).

Sub-pathway: acetyl-CoA from acetate
Step 1 of 2: acetate kinase (EC 2.7.2.1). Genes: ackA (CINF_1372, A0A7H9CIA5)
  acetate + ATP = acetyl phosphate + ADP [RHEA:11352]
